Sphingolipid metabolism in Anopheles maculatus

Class: Lipid metabolism. Proteins placed by automatic annotation (unreviewed entries).

Member. Genes: AMAM000942 (A0A182S707)
  UDP-alpha-D-xylose + an N-acylsphing-4-enine = a beta-D-xylosyl-(1<->1')-N-acylsphing-4-enine + UDP + H(+) [RHEA:70243]
  N-(9Z-octadecenoyl)-sphing-4-enine + UDP-alpha-D-xylose = beta-D-xylosyl-(1<->1')-N-(9Z-octadecenoyl)-sphing-4-enine + UDP + H(+) [RHEA:70247]
Other members. Genes: AMAM012498 (A0A182SSG7), AMAM015286 (A0A182SX94)
